Arginine and proline metabolism in Frisingicoccus caecimuris DSM 28559
Subsystem of AGORA2 Frisingicoccus caecimuris DSM 28559, a genome-scale metabolic model of Frisingicoccus caecimuris DSM 28559, version 2.01. It holds 14 reactions and 11 genes.

1. 5-deoxyadenosine nuclosidase
   5-Deoxyadenosine + H2O => 5-deoxyribose + Adenine  (cytosol)

2. acetylornithine transaminase, EC 2.6.1.11
   N(2)-acetyl-L-ornithine + 2-Oxoglutarate <=> 2-acetamido-5-oxopentanoate + L-glutamate  (cytosol)
   Genes: Frisingicoccus_caecimuris_DSM_28559__.RAST.CDS.620

3. glutamate 5-kinase, EC 2.7.2.11
   ATP + L-glutamate => ADP + L-Glutamate 5-phosphate  (cytosol)
   Genes: Frisingicoccus_caecimuris_DSM_28559__.RAST.CDS.78

4. Glutamate-5-semialdehyde dehydrogenase, reversible, EC 1.2.1.41
   L-Glutamate 5-phosphate + H+ + NADPH <=> L-Glutamate 5-semialdehyde + NADP+ + phosphate  (cytosol)
   Genes: Frisingicoccus_caecimuris_DSM_28559__.RAST.CDS.75

5. ornithine transacetylase, EC 2.3.1.35
   N(2)-acetyl-L-ornithine + L-glutamate <=> N-acetyl-L-glutamate(2-) + Ornithine  (cytosol)
   Genes: Frisingicoccus_caecimuris_DSM_28559__.RAST.CDS.622

6. acetylglutamate kinase, EC 2.7.2.8
   N-acetyl-L-glutamate(2-) + ATP => N-acetyl-L-gamma-glutamyl phosphate(3-) + ADP  (cytosol)
   Genes: Frisingicoccus_caecimuris_DSM_28559__.RAST.CDS.621

7. ornithine transaminase, EC 2.6.1.13
   2-Oxoglutarate + Ornithine => L-Glutamate 5-semialdehyde + L-glutamate  (cytosol)

8. Arginine deiminase, EC 3.5.3.6
   L-arginine + H2O => L-citrulline + Ammonium  (cytosol)

9. arginine decarboxylase, EC 4.1.1.19
   L-arginine + H+ => agmatinium(2+) + CO2  (cytosol)
   Genes: Frisingicoccus_caecimuris_DSM_28559__.RAST.CDS.1130

10. Carbamate kinase, EC 2.7.2.2
   ATP + CO2 + Ammonium <=> ADP + Carbamoyl phosphate + 2 H+  (cytosol)

11. L-Erythro-4-Hydroxyglutamate:2-Oxoglutarate Aminotransferase, EC 2.6.1.1
   2-Oxoglutarate + erythro-4-hydroxy-L-glutamate(1-) => 4-hydroxy-2-oxoglutarate(2-) + L-glutamate  (cytosol)
   Genes: Frisingicoccus_caecimuris_DSM_28559__.RAST.CDS.1089 or Frisingicoccus_caecimuris_DSM_28559__.RAST.CDS.2142 or Frisingicoccus_caecimuris_DSM_28559__.RAST.CDS.1140

12. methylthioadenosine nucleosidase, EC 3.2.2.16
   5-Methylthioadenosine + H2O => 5-Methylthio-D-ribose + Adenine  (cytosol)
   Genes: Frisingicoccus_caecimuris_DSM_28559__.RAST.CDS.1544 and Frisingicoccus_caecimuris_DSM_28559__.RAST.CDS.1544

13. L-ProlineNADP+ 5-oxidoreductase, EC 1.5.1.2
   NADP+ + L-proline <=> 1-Pyrroline-5-carboxylate + 2 H+ + NADPH  (cytosol)
   Genes: Frisingicoccus_caecimuris_DSM_28559__.RAST.CDS.229

14. L-ProlineNAD+ 5-Oxidoreductase, EC 1.5.1.2, 1.5.99.8
   NAD+ + L-proline => 1-Pyrroline-5-carboxylate + 2 H+ + NADH  (cytosol)
   Genes: Frisingicoccus_caecimuris_DSM_28559__.RAST.CDS.229

Genes: Frisingicoccus_caecimuris_DSM_28559__.RAST.CDS.621, Frisingicoccus_caecimuris_DSM_28559__.RAST.CDS.620, Frisingicoccus_caecimuris_DSM_28559__.RAST.CDS.1130, Frisingicoccus_caecimuris_DSM_28559__.RAST.CDS.1089, Frisingicoccus_caecimuris_DSM_28559__.RAST.CDS.2142, Frisingicoccus_caecimuris_DSM_28559__.RAST.CDS.1140, Frisingicoccus_caecimuris_DSM_28559__.RAST.CDS.75, Frisingicoccus_caecimuris_DSM_28559__.RAST.CDS.78, Frisingicoccus_caecimuris_DSM_28559__.RAST.CDS.1544, Frisingicoccus_caecimuris_DSM_28559__.RAST.CDS.622, Frisingicoccus_caecimuris_DSM_28559__.RAST.CDS.229